Pathway: Mismatch repair - Anser cygnoides (swan goose)
KEGG pathway acyg03430
Organism: Anser cygnoides (swan goose) (Eukaryotes > Animals > Birds > Anseriformes)
Derived from the reference map by orthology, which does not show that the pathway is active here.
Class: Genetic Information Processing > Replication and repair

DNA mismatch repair (MMR) is a highly conserved biological pathway that plays a key role in maintaining genomic stability. MMR corrects DNA mismatches generated during DNA replication, thereby preventing mutations from becoming permanent in dividing cells. MMR also suppresses homologous recombination and was recently shown to play a role in DNA damage signaling. Defects in MMR are associated with genome-wide instability, predisposition to certain types of cancer including HNPCC, resistance to certain chemotherapeutic agents, and abnormalities in meiosis and sterility in mammalian systems. The Escherichia coli MMR pathway has been extensively studied and is well characterized. In E. coli, the mismatch-activated MutS-MutL-ATP complex licenses MutH to incise the nearest unmethylated GATC sequence. UvrD and an exonuclease generate a gap. This gap is filled by pol III and DNA ligase. The GATC sites are then methylated by Dam. Several human MMR proteins have been identified based on their homology to E. coli MMR proteins. These include human homologs of MutS and MutL. Although E. coli MutS and MutL proteins are homodimers, human MutS and MutL homologs are heterodimers. The role of hemimethylated dGATC sites as a signal for strand discrimination is not conserved from E. coli to human. Human MMR is presumed to be nick-directed in vivo, and is thought to discriminate daughter and template strands using a strand-specific nick.

Genes
- POLD2 (125181000): DNA polymerase delta subunit 2 [K02328]
- POLD3 (106042365): DNA polymerase delta subunit 3 [K03504]
- PCNA (106047662): proliferating cell nuclear antigen [K04802]
- RPA1 (106041488): replication protein A 70 kDa DNA-binding subunit [K07466]
- MLH1 (106044365): DNA mismatch repair protein Mlh1 isoform X2 [K08734]
- MSH2 (106043144): DNA mismatch repair protein Msh2 isoform X1 [K08735]
- MSH3 (106042720): DNA mismatch repair protein Msh3 isoform X1 [K08736]
- MSH6 (106043138): DNA mismatch repair protein Msh6 [K08737]
- MLH3 (106038831): DNA mismatch repair protein Mlh3 isoform X1 [K08739]
- RPA2 (106046584): replication protein A 32 kDa subunit [K10739]
- RPA3 (106037523): replication protein A 14 kDa subunit [K10740]
- EXO1 (106049229): exonuclease 1 [K10746; EC 3.1.-.-]
- 106049362: DNA ligase 1 [K10747; EC 6.5.1.1, 6.5.1.6, 6.5.1.7]
- 136789369: DNA ligase 1-like [K10747; EC 6.5.1.1, 6.5.1.6, 6.5.1.7]
- RFC1 (106039103): replication factor C subunit 1 isoform X4 [K10754]
- RFC4 (106032160): replication factor C subunit 4 [K10755]
- RFC2 (106041502): replication factor C subunit 2 [K10755]
- RFC3 (106041161): replication factor C subunit 3 [K10756]
- RFC5 (106045521): replication factor C subunit 5 [K10756]
- PMS2 (106033381): mismatch repair endonuclease PMS2 isoform X1 [K10858]
